Organism: Ramlibacter tataouinensis TTB310, genome GCF_000215705.1 (Betaproteobacteria); 9 of 11 orthologous groups of one pathway present.

- Gdh, Glucose 1-dehydrogenase (COG1063; EC 1.1.1.47): RTA_RS02180 (WP_013899735.1, 383 aa), RTA_RS08225 (WP_226986131.1, 313 aa), RTA_RS13965 (WP_013902064.1, 338 aa), RTA_RS18200 (WP_013902904.1, 385 aa)
- Gld, Glucose 1-dehydrogenase (COG2303; EC 1.1.5.9): RTA_RS01485 (WP_013899600.1, 546 aa), RTA_RS03205 (WP_013899939.1, 589 aa), RTA_RS05560 (WP_013900402.1, 561 aa), RTA_RS05940 (WP_013900479.1, 588 aa)
- Gnl, Gluconolactonase (COG3386; EC 3.1.1.17): RTA_RS00730 (WP_049871191.1, 311 aa), RTA_RS09095 (WP_013901095.1, 302 aa), RTA_RS10970 (WP_013901470.1, 361 aa)
- GntK, Gluconate kinase (COG3265; EC 2.7.1.12): RTA_RS03835 (WP_013900063.1, 170 aa)
- Gad, Gluconate dehydratase (COG4948; EC 4.2.1.39): RTA_RS00055 (WP_013899306.1, 359 aa), RTA_RS03265 (WP_041676009.1, 388 aa), RTA_RS05910 (WP_013900472.1, 409 aa), RTA_RS06100 (WP_013900510.1, 369 aa), RTA_RS06335 (WP_013900557.1, 387 aa), RTA_RS09810 (WP_041675291.1, 441 aa)
- CutA, Glyceraldehyde dehydrogenase large chain (COG1529; EC 1.2.99.8): RTA_RS00115 (WP_013899318.1, 795 aa), RTA_RS00560 (WP_013899412.1, 780 aa), RTA_RS01840 (WP_013899671.1, 739 aa), RTA_RS02420 (WP_013899787.1, 738 aa), RTA_RS05785 (WP_226986147.1, 733 aa), RTA_RS06855 (WP_013900658.1, 789 aa)
- CutB, Glyceraldehyde dehydrogenase medium chain (COG1319; EC 1.2.99.8): RTA_RS00110 (WP_013899317.1, 352 aa), RTA_RS01845 (WP_013899672.1, 333 aa), RTA_RS02415 (WP_013899786.1, 325 aa), RTA_RS06860 (WP_013900659.1, 263 aa)
- CutC, Glyceraldehyde dehydrogenase small chain (COG2080; EC 1.2.99.8): RTA_RS00105 (WP_041674909.1, 183 aa), RTA_RS01850 (WP_013899673.1, 212 aa), RTA_RS02410 (WP_013899785.1, 208 aa), RTA_RS05780 (WP_013900446.1, 152 aa), RTA_RS06850 (WP_013900657.1, 156 aa)
- GckA, Glycerate 2-kinase (COG2379; EC 2.7.1.165): RTA_RS16620 (WP_013902596.1, 451 aa)
Not found in this genome: GntF (COG1070), GarK (COG1929)

Pathway or system: Non-phosphorylated Entner-Doudoroff pathway.
